Mycobactin biosynthesis in Streptomyces cahuitamycinicus

Class: Siderophore biosynthesis. Proteins placed by automatic annotation (unreviewed entries).

Other members. Genes: C1J00_28450 (A0A2N8TIU8), C1J00_19085 (A0A2N8TNN4), C1J00_13560 (A0A2N8TRN4)
